Organism: Colletotrichum sidae. Proteins placed by automatic annotation (unreviewed entries).

Member: ribonucleoside-diphosphate reductase (EC 1.17.4.1). Genes: rnr-1 (C8034_v002080, A0A4R8TCP4)
  a 2'-deoxyribonucleoside 5'-diphosphate + [thioredoxin]-disulfide + H2O = a ribonucleoside 5'-diphosphate + [thioredoxin]-dithiol [RHEA:23252]

Pathway: DNA replication (genetic information processing) in Colletotrichum sidae.
